N-acetylneuraminate degradation in Collinsella acetigenes

Class: Amino-sugar metabolism. Proteins placed by automatic annotation (unreviewed entries).

Sub-pathway: D-fructose 6-phosphate from N-acetylneuraminate
Step 5 of 5: glucosamine-6-phosphate deaminase (EC 3.5.99.6). Genes: nagB (HF320_01745, A0A7X9UAQ4)
  alpha-D-glucosamine 6-phosphate + H2O = beta-D-fructose 6-phosphate + NH4(+) [RHEA:12172]
